CTP biosynthesis via de novo pathway in Brucella ovis ATCC 25840

Class: Pyrimidine metabolism. Proteins placed by automatic annotation (unreviewed entries).

Sub-pathway: UDP from UMP (UMPK route)
Step 1 of 1: UMP kinase (EC 2.7.4.22). Genes: pyrH (BOV_1117, A0A0H3ANS3)
  UMP + ATP = UDP + ADP [RHEA:24400]
